Glutathione metabolism in Martelella endophytica

Class: Sulfur metabolism. Proteins placed by automatic annotation (unreviewed entries).

Member: gamma-glutamyltransferase (EC 2.3.2.2); glutathione gamma-glutamate hydrolase (EC 3.4.19.13). Genes: TM49_07005 (A0A0D5LMS3)
  an N-terminal (5-L-glutamyl)-[peptide] + an alpha-amino acid = 5-L-glutamyl amino acid + an N-terminal L-alpha-aminoacyl-[peptide] [RHEA:23904]
  glutathione + H2O = L-cysteinylglycine + L-glutamate [RHEA:28807]
  an S-substituted glutathione + H2O = an S-substituted L-cysteinylglycine + L-glutamate [RHEA:59468]
